A KEGG organism pathway
Organism: Nitrobacter hamburgensis (Prokaryotes > Bacteria > Alphaproteobacteria > Nitrobacter)
Projected from a reference pathway through KEGG orthologs, so not all of it need apply to this organism.

Reactions:
* D-Glucose 1-phosphate => dTDP-glucose. dTTP + D-Glucose 1-phosphate <=> Diphosphate + dTDP-glucose (R02328, EC 2.7.7.24). Catalysed by glucose-1-phosphate thymidylyltransferase: Nham_1059, Nham_3052.
* dTDP-glucose => dTDP-4-oxo-6-deoxy-D-glucose. dTDP-glucose <=> dTDP-4-oxo-6-deoxy-D-glucose + H2O (R06513, EC 4.2.1.46). Catalysed by dTDP-glucose 4,6-dehydratase: Nham_1058, Nham_3054.

Compounds on the reference map, across all species:
D-Glucose 1-phosphate; dTDP-glucose; dTDP-4-amino-4,6-dideoxy-D-glucose; Acarbose; dTDP-4-oxo-6-deoxy-D-glucose; Validamycin A; 2-epi-5-epi-Valiolone; 2-epi-5-epi-Valiolone 7-phosphate; 5-epi-Valiolone 7-phosphate; 5-epi-Valiolone; 2-Keto-5-epi-valiolone; Valienone; Valienone 7-phosphate; Salbostatin; Cetoniacytone A; Validoxylamine A; alpha-D-Sedoheptulopyranose 7-phosphate; Acarbose 7IV-phosphate; 5-epi-Valiolol 7-phosphate; 1-epi-Valienol 7-phosphate; 1,7-Diphospho-1-epi-valienol; NDP-1-epi-valienol 7-phosphate; dTDP-acarviose-7-phosphate; 1-epi-Valienol 1-phosphate; NDP-1-epi-valienol; Salbostatin 6'-phosphate; Validamine 7-phosphate; Validone 7-phosphate; Validoxylamine A 7'-phosphate; 2-Amino-5-epi-valiolone; 2-Aminovalienone; Cetoniacytone B; Validamycin B; Valienol 1-phosphate; GDP-valienol; Valienol 7-phosphate

Name of this pathway: Acarbose and validamycin biosynthesis - Nitrobacter hamburgensis
KEGG pathway nha00525
Class: Metabolism > Biosynthesis of other secondary metabolites

Related pathways:
* Pentose phosphate pathway; Amino sugar and nucleotide sugar metabolism
